A KEGG organism pathway
Organism: Legionella lytica (Prokaryotes > Bacteria > other Gammaproteobacteria > Legionella)
Genes are placed on KEGG's reference pathway by orthology. The organism may not use every step.

[Reactions]
  Chloroacetic acid => Glycolate. Chloroacetic acid + H2O <=> Glycolate + Hydrochloric acid (R05287, EC 3.8.1.2). Catalysed by 2-haloacid dehalogenase: J2N86_08785.
  trans-3-Chloro-2-propene-1-ol => trans-3-Chloroallyl aldehyde. trans-3-Chloro-2-propene-1-ol + NAD+ <=> trans-3-Chloroallyl aldehyde + NADH + H+ (R05233, EC 1.1.1.1). Catalysed by S-(hydroxymethyl)glutathione dehydrogenase / alcohol dehydrogenase: J2N86_13570; alcohol dehydrogenase, propanol-preferring: J2N86_09000.
  cis-3-Chloro-2-propene-1-ol => cis-3-Chloroallyl aldehyde. cis-3-Chloro-2-propene-1-ol + NAD+ <=> cis-3-Chloroallyl aldehyde + NADH + H+ (R05234, EC 1.1.1.1). Catalysed by S-(hydroxymethyl)glutathione dehydrogenase / alcohol dehydrogenase: J2N86_13570; alcohol dehydrogenase, propanol-preferring: J2N86_09000.

Name of this pathway: Chloroalkane and chloroalkene degradation - Legionella lytica
KEGG pathway lly00625
Class: Metabolism > Xenobiotics biodegradation and metabolism
